Riboflavin metabolism - Verticillium dahliae
KEGG pathway vda00740
Organism: Verticillium dahliae (Eukaryotes > Fungi > Ascomycetes > Sordariomycetes)
Genes are placed on KEGG's reference pathway by orthology. The organism may not use every step.
Class: Metabolism > Metabolism of cofactors and vitamins

[Riboflavin biosynthesis, fungi, GTP => riboflavin/FMN/FAD (module M00911, partly present)]
Step 1: GTP => 2,5-Diamino-6-(5-phospho-D-ribosylamino)pyrimidin-4(3H)-one. GTP + 4 H2O <=> Formate + 2,5-Diamino-6-(5-phospho-D-ribosylamino)pyrimidin-4(3H)-one + 2 Orthophosphate (R00425, EC 3.5.4.25). Catalysed by GTP cyclohydrolase II: VDAG_02613.
Step 2: 2,5-Diamino-6-(5-phospho-D-ribosylamino)pyrimidin-4(3H)-one => 2,5-Diamino-6-(5-phospho-D-ribitylamino)pyrimidin-4(3H)-one. 2,5-Diamino-6-(5-phospho-D-ribosylamino)pyrimidin-4(3H)-one + NADH + H+ <=> 2,5-Diamino-6-(5-phospho-D-ribitylamino)pyrimidin-4(3H)-one + NAD+ (R09375, EC 1.1.1.302). Catalysed by 2,5-diamino-6-(ribosylamino)-4(3H)-pyrimidinone 5'-phosphate reductase: VDAG_00672. Alternatively: 2,5-Diamino-6-(5-phospho-D-ribosylamino)pyrimidin-4(3H)-one + NADPH + H+ <=> 2,5-Diamino-6-(5-phospho-D-ribitylamino)pyrimidin-4(3H)-one + NADP+ (R09376, EC 1.1.1.302). Catalysed by 2,5-diamino-6-(ribosylamino)-4(3H)-pyrimidinone 5'-phosphate reductase: VDAG_00672.
Step 3: 2,5-Diamino-6-(5-phospho-D-ribitylamino)pyrimidin-4(3H)-one => 5-Amino-6-(5'-phospho-D-ribitylamino)uracil. Reaction R09377. No gene is listed for this step.
Step 4: 5-Amino-6-(5'-phospho-D-ribitylamino)uracil => 5-Amino-6-(1-D-ribitylamino)uracil. Reaction R07280. No gene is listed for this step.
Step 5: New starting compound: D-Ribulose 5-phosphate => L-3,4-Dihydroxybutan-2-one 4-phosphate. D-Ribulose 5-phosphate <=> L-3,4-Dihydroxybutan-2-one 4-phosphate + Formate (R07281, EC 4.1.99.12). Catalysed by 3,4-dihydroxy 2-butanone 4-phosphate synthase: VDAG_01564.
Step 6: 5-Amino-6-(1-D-ribitylamino)uracil + L-3,4-Dihydroxybutan-2-one 4-phosphate => 6,7-Dimethyl-8-(D-ribityl)lumazine. 5-Amino-6-(1-D-ribitylamino)uracil + L-3,4-Dihydroxybutan-2-one 4-phosphate <=> 6,7-Dimethyl-8-(D-ribityl)lumazine + 2 H2O + Orthophosphate (R04457, EC 2.5.1.78). Catalysed by 6,7-dimethyl-8-ribityllumazine synthase: VDAG_08804.
Step 7: 6,7-Dimethyl-8-(D-ribityl)lumazine => Riboflavin. 2 6,7-Dimethyl-8-(D-ribityl)lumazine <=> Riboflavin + 5-Amino-6-(1-D-ribitylamino)uracil (R00066, EC 2.5.1.9). Catalysed by riboflavin synthase: VDAG_03194.
Step 8: Riboflavin => FMN. ATP + Riboflavin <=> ADP + FMN (R00549, EC 2.7.1.26). Catalysed by riboflavin kinase: VDAG_01582.
Step 9: FMN => FAD. ATP + FMN <=> Diphosphate + FAD (R00161, EC 2.7.7.2). Catalysed by FAD synthetase: VDAG_07996.

[Further reactions]
  FMN => Riboflavin. FMN + H2O <=> Riboflavin + Orthophosphate (R00548, EC 3.1.3.2). Catalysed by acid phosphatase: VDAG_05345, VDAG_06365; low molecular weight phosphotyrosine protein phosphatase: VDAG_02585.
  Dimethylallyl diphosphate => Dimethylallyl phosphate. Dimethylallyl diphosphate + H2O <=> Dimethylallyl phosphate + Orthophosphate (R12896, EC 3.6.1.-). Catalysed by ADP-ribose diphosphatase: VDAG_02672, VDAG_07146.
